UMP biosynthesis via de novo pathway in Oceanithermus profundus DSM 14977

Class: Pyrimidine metabolism. Proteins placed by automatic annotation (unreviewed entries).

Sub-pathway: (S)-dihydroorotate from bicarbonate
Step 1 of 3: carbamoyl-phosphate synthase (glutamine-hydrolyzing) (EC 6.3.5.5); glutaminase (EC 3.5.1.2). Genes: carA (Ocepr_0773, E4U7A1)
  hydrogencarbonate + L-glutamine + 2 ATP + H2O = carbamoyl phosphate + L-glutamate + 2 ADP + phosphate + 2 H(+) [RHEA:18633]
  L-glutamine + H2O = L-glutamate + NH4(+) [RHEA:15889]
Step 1 of 3: carbamoyl-phosphate synthase (glutamine-hydrolyzing) (EC 6.3.5.5); carbamoyl-phosphate synthase (ammonia) (EC 6.3.4.16). Genes: carB (Ocepr_1330, E4U8V7)
  hydrogencarbonate + L-glutamine + 2 ATP + H2O = carbamoyl phosphate + L-glutamate + 2 ADP + phosphate + 2 H(+) [RHEA:18633]
  hydrogencarbonate + NH4(+) + 2 ATP = carbamoyl phosphate + 2 ADP + phosphate + 2 H(+) [RHEA:18029]
Step 2 of 3: aspartate carbamoyltransferase (EC 2.1.3.2). Genes: pyrB (Ocepr_0967, E4U7H5)
  carbamoyl phosphate + L-aspartate = N-carbamoyl-L-aspartate + phosphate + H(+) [RHEA:20013]
Step 3 of 3: dihydroorotase (EC 3.5.2.3). Genes: pyrC (Ocepr_0966, E4U7H4)
  (S)-dihydroorotate + H2O = N-carbamoyl-L-aspartate + H(+) [RHEA:24296]

Sub-pathway: UMP from orotate
Step 1 of 2: orotate phosphoribosyltransferase (EC 2.4.2.10). Genes: pyrE (Ocepr_1428, E4U954)
  orotidine 5'-phosphate + diphosphate = orotate + 5-phospho-alpha-D-ribose 1-diphosphate [RHEA:10380]
Step 2 of 2: orotidine-5'-phosphate decarboxylase (EC 4.1.1.23). Genes: pyrF (Ocepr_1429, E4U955)
  orotidine 5'-phosphate + H(+) = UMP + CO2 [RHEA:11596]

Not placed at a step:
Member. Genes: pyrD (Ocepr_0964, E4U7H2)
  (S)-dihydroorotate + A = orotate + AH2 [RHEA:18073]
